L-phenylalanine biosynthesis in Rhodococcus maanshanensis

Class: Amino-acid biosynthesis. Proteins placed by automatic annotation (unreviewed entries).

Sub-pathway: phenylpyruvate from prephenate
Step 1 of 1: prephenate dehydratase (EC 4.2.1.51). Genes: pheA (SAMN05444583_12119, A0A1H7V8Z5)
  prephenate + H(+) = 3-phenylpyruvate + CO2 + H2O [RHEA:21648]
